Predicted complex FAM185A-NDUFV2
Organism: Homo sapiens
Complex Portal accession: CPX-15206

Components:
NDUFV2 (NADH dehydrogenase [ubiquinone] flavoprotein 2, mitochondrial, UniProt P19404)
FAM185A (Protein FAM185A, UniProt Q8N0U4)

hu.MAP: huMAP3_06021.1
Evidence: machine learning method evidence used in automatic assertion (ECO:0008004)